MapMan bin: Protein homeostasis > ubiquitin-proteasome system > ubiquitin-fold protein conjugation > Cullin-based ubiquitylation complexes > CUL3-BTB E3 ubiquitin ligase complexes > BTB/POZ substrate adaptor activities > substrate adaptor (BPM)
Species: Triticum aestivum
Database: MapMan bin assignment (PLAZA 5.0)
Identifier: 19.2.2.8.2.2.6
Parent bin: Protein homeostasis > ubiquitin-proteasome system > ubiquitin-fold protein conjugation > Cullin-based ubiquitylation complexes > CUL3-BTB E3 ubiquitin ligase complexes > BTB/POZ substrate adaptor activities

Genes assigned to this bin (9):
- LOC123113617 (BTB/POZ and MATH domain-containing protein 5)
- LOC123123137 (BTB/POZ and MATH domain-containing protein 5)
- LOC123188607 (BTB/POZ and MATH domain-containing protein 5)
- LOC123187695 (BTB/POZ and MATH domain-containing protein 1)
- LOC123105352 (BTB/POZ and MATH domain-containing protein 5)
- LOC123052992 (BTB/POZ and MATH domain-containing protein 3)
- LOC123051792 (BTB/POZ and MATH domain-containing protein 1)
- LOC123043928 (BTB/POZ and MATH domain-containing protein 1)
- LOC101290586 (BTB/POZ and MATH domain-containing protein 5)
